Pathway: Ubiquinone and other terpenoid-quinone biosynthesis - Shigella flexneri NCTC1 (serotype 2a)
KEGG pathway sft00130
Organism: Shigella flexneri NCTC1 (serotype 2a) (Prokaryotes > Bacteria > Enterobacteria > Shigella)
Genes are placed on KEGG's reference pathway by orthology. The organism may not use every step.
Class: Metabolism > Metabolism of cofactors and vitamins

Menaquinone biosynthesis, chorismate (+ polyprenyl-PP) => menaquinol (module M00116, complete in this genome)
(1) Chorismate <=> Isochorismate (R01717, EC 5.4.4.2). Catalysed by isochorismate synthase: entC_2 (NCTC1_00529); menaquinone-specific isochorismate synthase: menF (NCTC1_02578).
(2) Isochorismate => 2-Succinyl-5-enolpyruvyl-6-hydroxy-3-cyclohexene-1-carboxylate. Isochorismate + 2-Oxoglutarate <=> 2-Succinyl-5-enolpyruvyl-6-hydroxy-3-cyclohexene-1-carboxylate + CO2 (R08165, EC 2.2.1.9). Catalysed by 2-succinyl-5-enolpyruvyl-6-hydroxy-3-cyclohexene-1-carboxylate synthase: menD (NCTC1_02577).
(3) 2-Succinyl-5-enolpyruvyl-6-hydroxy-3-cyclohexene-1-carboxylate => (1R,6R)-6-Hydroxy-2-succinylcyclohexa-2,4-diene-1-carboxylate. 2-Succinyl-5-enolpyruvyl-6-hydroxy-3-cyclohexene-1-carboxylate <=> (1R,6R)-6-Hydroxy-2-succinylcyclohexa-2,4-diene-1-carboxylate + Pyruvate (R08166, EC 4.2.99.20). Catalysed by 2-succinyl-6-hydroxy-2,4-cyclohexadiene-1-carboxylate synthase: menH (NCTC1_02576).
(4) (1R,6R)-6-Hydroxy-2-succinylcyclohexa-2,4-diene-1-carboxylate => 2-Succinylbenzoate. 2-Succinylbenzoate + H2O <=> (1R,6R)-6-Hydroxy-2-succinylcyclohexa-2,4-diene-1-carboxylate (R04031, EC 4.2.1.113). Catalysed by o-succinylbenzoate synthase: menC (NCTC1_02574).
(5) 2-Succinylbenzoate => 2-Succinylbenzoyl-CoA. ATP + 2-Succinylbenzoate + CoA <=> AMP + Diphosphate + 2-Succinylbenzoyl-CoA (R04030, EC 6.2.1.26). Catalysed by o-succinylbenzoate---CoA ligase: menE (NCTC1_02573).
(6) 2-Succinylbenzoyl-CoA <=> 1,4-Dihydroxy-2-naphthoyl-CoA. 2-Succinylbenzoyl-CoA <=> 1,4-Dihydroxy-2-naphthoyl-CoA + H2O (R07263, EC 4.1.3.36). Catalysed by naphthoate synthase: menB (NCTC1_02575).
(7) 1,4-Dihydroxy-2-naphthoyl-CoA => 1,4-Dihydroxy-2-naphthoate. 1,4-Dihydroxy-2-naphthoyl-CoA + H2O <=> 1,4-Dihydroxy-2-naphthoate + CoA (R07262, EC 3.1.2.28). Catalysed by 1,4-dihydroxy-2-naphthoyl-CoA hydrolase: ydiI (NCTC1_01861).
(8) 1,4-Dihydroxy-2-naphthoate + all-trans-Polyprenyl diphosphate => Demethylmenaquinol. all-trans-Polyprenyl diphosphate + 1,4-Dihydroxy-2-naphthoate <=> Demethylmenaquinol + Diphosphate + CO2 (R10757, EC 2.5.1.74). Catalysed by 1,4-dihydroxy-2-naphthoate polyprenyltransferase: menA (NCTC1_04338).
(9) Demethylmenaquinol => Menaquinol. Demethylmenaquinol + S-Adenosyl-L-methionine <=> Menaquinol + S-Adenosyl-L-homocysteine (R09736, EC 2.1.1.163). Catalysed by demethylmenaquinone methyltransferase / 2-methoxy-6-polyprenyl-1,4-benzoquinol methylase: ubiE (NCTC1_04228).

Ubiquinone biosynthesis, prokaryotes, chorismate (+ polyprenyl-PP) => ubiquinol (module M00117, complete in this genome)
(1) Chorismate <=> 4-Hydroxybenzoate. 4-Hydroxybenzoate + Pyruvate <=> Chorismate (R01302, EC 4.1.3.40). Catalysed by chorismate lyase: ubiC (NCTC1_04529).
(2) 4-Hydroxybenzoate + all-trans-Polyprenyl diphosphate => 4-Hydroxy-3-polyprenylbenzoate. all-trans-Polyprenyl diphosphate + 4-Hydroxybenzoate <=> 4-Hydroxy-3-polyprenylbenzoate + Diphosphate (R05000, EC 2.5.1.39). Catalysed by 4-hydroxybenzoate polyprenyltransferase: ubiA (NCTC1_04528).
(3) 4-Hydroxy-3-polyprenylbenzoate => 2-Polyprenylphenol. 2-Polyprenylphenol + CO2 <=> 4-Hydroxy-3-polyprenylbenzoate (R04985, EC 4.1.1.98). Catalysed by 4-hydroxy-3-polyprenylbenzoate decarboxylase: ubiD (NCTC1_04236); flavin prenyltransferase: ubiX (NCTC1_02622), pad1 (NCTC1_03040).
(4) 2-Polyprenylphenol => 2-Polyprenyl-6-hydroxyphenol. 2-Polyprenylphenol + NADPH + H+ + Oxygen <=> 2-Polyprenyl-6-hydroxyphenol + NADP+ + H2O (R08768, EC 1.14.13.240). Catalysed by 2-polyprenylphenol 6-hydroxylase: visC (NCTC1_03181).
(5) 2-Polyprenyl-6-hydroxyphenol => 2-Polyprenyl-6-methoxyphenol. 2-Polyprenyl-6-hydroxyphenol + S-Adenosyl-L-methionine <=> 2-Polyprenyl-6-methoxyphenol + S-Adenosyl-L-homocysteine (R08769, EC 2.1.1.222). Catalysed by 2-polyprenyl-6-hydroxyphenyl methylase / 3-demethylubiquinone-9 3-methyltransferase: ubiG (NCTC1_02544).
(6) 2-Polyprenyl-6-methoxyphenol => 2-Methoxy-6-all-trans-polyprenyl-1,4-benzoquinol. 2-Polyprenyl-6-methoxyphenol + Oxygen <=> 2-Methoxy-6-all-trans-polyprenyl-1,4-benzoquinol + H2O (R12658, EC 1.14.13.-). Catalysed by 2-octaprenyl-6-methoxyphenol hydroxylase: ubiH (NCTC1_03182).
(7) 2-Methoxy-6-all-trans-polyprenyl-1,4-benzoquinol => 5-Methoxy-2-methyl-3-(all-trans-polyprenyl)benzene-1,4-diol. S-Adenosyl-L-methionine + 2-Methoxy-6-all-trans-polyprenyl-1,4-benzoquinol <=> S-Adenosyl-L-homocysteine + 5-Methoxy-2-methyl-3-(all-trans-polyprenyl)benzene-1,4-diol (R09737, EC 2.1.1.201). Catalysed by demethylmenaquinone methyltransferase / 2-methoxy-6-polyprenyl-1,4-benzoquinol methylase: ubiE.
(8) 5-Methoxy-2-methyl-3-(all-trans-polyprenyl)benzene-1,4-diol => 3-Demethylubiquinol. 5-Methoxy-2-methyl-3-(all-trans-polyprenyl)benzene-1,4-diol + Reduced acceptor + Oxygen <=> 3-Demethylubiquinol + Acceptor + H2O (R12067, EC 1.14.99.60). Catalysed by 3-demethoxyubiquinol 3-hydroxylase: ubiF (NCTC1_00668).
(9) 3-Demethylubiquinol => Ubiquinol. S-Adenosyl-L-methionine + 3-Demethylubiquinol <=> S-Adenosyl-L-homocysteine + Ubiquinol (R12657, EC 2.1.1.64). Catalysed by 2-polyprenyl-6-hydroxyphenyl methylase / 3-demethylubiquinone-9 3-methyltransferase: ubiG.

Further reactions
  Phylloquinone => Phylloquinol. Phylloquinone + NADH + H+ <=> Phylloquinol + NAD+ (R03816, EC 1.6.5.2). Catalysed by NAD(P)H dehydrogenase (quinone): wrbA (NCTC1_01046); NAD(P)H dehydrogenase (quinone): qorB (NCTC1_04644).
  Links 2-Polyprenyl-3-methyl-6-methoxy-1,4-benzoquinone and 2-Polyprenyl-3-methyl-5-hydroxy-6-methoxy-1,4-benzoquinone. 2-Polyprenyl-3-methyl-6-methoxy-1,4-benzoquinone + Reduced acceptor + Oxygen <=> 2-Polyprenyl-3-methyl-5-hydroxy-6-methoxy-1,4-benzoquinone + Acceptor + H2O (R08775, EC 1.14.13.-). Catalysed by 3-demethoxyubiquinol 3-hydroxylase: ubiF.
  Menaquinone => Menaquinol. Menaquinone + H+ + NADH <=> Menaquinol + NAD+ (R02964, EC 1.6.5.2). Catalysed by NAD(P)H dehydrogenase (quinone): wrbA; NAD(P)H dehydrogenase (quinone): qorB.
  2-Polyprenyl-6-methoxyphenol + Oxygen <=> 2-Polyprenyl-6-methoxy-1,4-benzoquinone + H2O (R08773, EC 1.14.13.-). Catalysed by 2-octaprenyl-6-methoxyphenol hydroxylase: ubiH.
  2-Polyprenyl-6-methoxy-1,4-benzoquinone + S-Adenosyl-L-methionine <=> 2-Polyprenyl-3-methyl-6-methoxy-1,4-benzoquinone + S-Adenosyl-L-homocysteine (R08774). Catalysed by demethylmenaquinone methyltransferase / 2-methoxy-6-polyprenyl-1,4-benzoquinol methylase: ubiE.

Modules complete in this genome
  Menaquinone biosynthesis, chorismate (+ polyprenyl-PP) => menaquinol (M00116)
  Ubiquinone biosynthesis, prokaryotes, chorismate (+ polyprenyl-PP) => ubiquinol (M00117)
  Ubiquinone biosynthesis, O2-independent, prokaryotes, chorismate (+ polyprenyl-PP) => ubiquinol (M00989)
